Other glycan degradation - Corynebacterium rouxii
KEGG pathway crf00511
Organism: Corynebacterium rouxii (Prokaryotes > Bacteria > Actinomycetota > Corynebacterium)
The steps and any description are KEGG's general ones. This genome's genes are matched to them by orthology.
Only part of this genome's gene assignments is listed here.
Class: Metabolism > Glycan biosynthesis and metabolism

[Genes]
- FRC0190_00334: exo-alpha-sialidase [K01186; EC 3.2.1.18]
- FRC0190_00543: sialidase [K01186; EC 3.2.1.18]
